# External stimuli response > pathogen > defense mechanisms > systemic acquired resistance (SAR) > pipecolic acid metabolism > cyclodeaminase (SARD4)

Organism: Amborella trichopoda
Source: MapMan bin assignment (PLAZA 5.0)

Genes assigned to this bin (1):
- ATR0661G059

Identifier: 26.9.3.1.5.2
Parent bin: External stimuli response > pathogen > defense mechanisms > systemic acquired resistance (SAR) > pipecolic acid metabolism
